Pentose and glucuronate interconversions - Anaerolineaceae bacterium oral taxon 439
KEGG pathway abao00040
Organism: Anaerolineaceae bacterium oral taxon 439 (Prokaryotes > Bacteria > Chloroflexota > unclassified Anaerolineaceae)
Genes are placed on KEGG's reference pathway by orthology. The organism may not use every step.
Class: Metabolism > Carbohydrate metabolism

Reactions:
- UDP-glucose <=> UDP-glucuronate. UDP-glucose + H2O + 2 NAD+ <=> UDP-glucuronate + 2 NADH + 2 H+ (R00286, EC 1.1.1.22). Catalysed by UDPglucose 6-dehydrogenase: BEQ56_05300.
- Xylitol <=> D-Xylulose. Xylitol + NAD+ <=> D-Xylulose + NADH + H+ (R01896, EC 1.1.1.14). Catalysed by L-iditol 2-dehydrogenase: BEQ56_07435, BEQ56_06825, BEQ56_08570.
- D-Xylulose <=> D-Xylulose 5-phosphate. ATP + D-Xylulose <=> ADP + D-Xylulose 5-phosphate (R01639, EC 2.7.1.17). Catalysed by xylulokinase: BEQ56_00875, BEQ56_01145, BEQ56_01190, BEQ56_04040.
- D-Glucuronate <=> D-Fructuronate (R01482, EC 5.3.1.12). Catalysed by glucuronate isomerase: BEQ56_04625.
- D-Galacturonate <=> D-Tagaturonate (R01983, EC 5.3.1.12). Catalysed by glucuronate isomerase: BEQ56_04625.
- L-Xylulose <=> L-Xylulose 1-phosphate. ATP + L-Xylulose <=> ADP + L-Xylulose 1-phosphate (R01902, EC 2.7.1.5). Catalysed by rhamnulokinase: BEQ56_06390.
- D-Xylose <=> D-Xylulose (R01432, EC 5.3.1.5). Catalysed by xylose isomerase: BEQ56_00515, BEQ56_04035.
- D-Xylulose <=> D-Lyxose (R01898, EC 5.3.1.15). Catalysed by D-lyxose ketol-isomerase: BEQ56_10300.
- 2-Dehydro-3-deoxy-D-gluconate <=> (4S)-4,6-Dihydroxy-2,5-dioxohexanoate. 2-Dehydro-3-deoxy-D-gluconate + NAD+ <=> (4S)-4,6-Dihydroxy-2,5-dioxohexanoate + NADH + H+ (R01542, EC 1.1.1.127). Catalysed by 2-dehydro-3-deoxy-D-gluconate 5-dehydrogenase: BEQ56_08835, BEQ56_10150.
- D-Ribulose 5-phosphate <=> D-Xylulose 5-phosphate (R01529, EC 5.1.3.1). Catalysed by ribulose-phosphate 3-epimerase: BEQ56_06045.
- D-Arabinose <=> D-Ribulose (R01577, EC 5.3.1.3). Catalysed by L-fucose/D-arabinose isomerase: BEQ56_06395, BEQ56_03095.
- D-Ribulose <=> D-Ribulose 5-phosphate. ATP + D-Ribulose <=> ADP + D-Ribulose 5-phosphate (R01526, EC 2.7.1.16). Catalysed by L-ribulokinase: BEQ56_08725.
- D-Ribulose 1-phosphate <=> Glycerone phosphate + Glycolaldehyde (R12696, EC 4.1.2.17). Catalysed by L-fuculose-phosphate aldolase: BEQ56_06380.
- L-Arabinose <=> L-Ribulose (R01761, EC 5.3.1.4). Catalysed by L-arabinose isomerase: BEQ56_01920.
- L-Ribulose <=> L-Ribulose 5-phosphate. ATP + L-Ribulose <=> ADP + L-Ribulose 5-phosphate (R02439, EC 2.7.1.16). Catalysed by L-ribulokinase: BEQ56_08725.
- L-Ribulose 5-phosphate <=> L-Xylulose 5-phosphate (R03244, EC 5.1.3.22). Catalysed by L-ribulose-5-phosphate 3-epimerase: BEQ56_00820, BEQ56_01715.
- L-Ribulose 5-phosphate <=> D-Xylulose 5-phosphate (R05850, EC 5.1.3.4). Catalysed by L-ribulose-5-phosphate 4-epimerase: araD (BEQ56_01915), BEQ56_06320.
